A KEGG organism pathway
Organism: Neotabrizicola shimadae (Prokaryotes > Bacteria > Alphaproteobacteria > Neotabrizicola)
Derived from the reference map by orthology, which does not show that the pathway is active here.

## Reactions
Acetyl phosphate <=> Acetate. ATP + Acetate <=> ADP + Acetyl phosphate (R00315, EC 2.7.2.1). Catalysed by acetate kinase: JO391_00265, JO391_11150.
Sulfoacetaldehyde => Acetyl phosphate + Sulfite. Sulfoacetaldehyde + Orthophosphate <=> Acetyl phosphate + Sulfite (R05651, EC 2.3.3.15). Catalysed by sulfoacetaldehyde acetyltransferase: xsc (JO391_04155).
Taurine => 5-L-Glutamyl-taurine. (5-L-Glutamyl)-peptide + Taurine <=> Peptide + 5-L-Glutamyl-taurine (R01687, EC 2.3.2.2). Catalysed by gamma-glutamyltranspeptidase / glutathione hydrolase: JO391_13660.
Taurine + Pyruvate <=> Sulfoacetaldehyde + L-Alanine (R05652, EC 2.6.1.77). Catalysed by taurine-pyruvate aminotransferase: JO391_03890.
L-Alanine <=> Pyruvate. L-Alanine + NAD+ + H2O <=> Pyruvate + Ammonia + NADH + H+ (R00396, EC 1.4.1.1). Catalysed by alanine dehydrogenase: ald (JO391_14625).

This pathway is Taurine and hypotaurine metabolism - Neotabrizicola shimadae.
KEGG pathway nsm00430
Class: Metabolism > Metabolism of other amino acids
